Aminoacyl-tRNA biosynthesis - Acetobacter senegalensis
KEGG pathway asz00970
Organism: Acetobacter senegalensis (Prokaryotes > Bacteria > Alphaproteobacteria > Acetobacter)
Derived from the reference map by orthology, which does not show that the pathway is active here.
Class: Genetic Information Processing > Translation

[Reactions]
  L-Tyrosine => L-Tyrosyl-tRNA(Tyr). ATP + L-Tyrosine + tRNA(Tyr) <=> AMP + Diphosphate + L-Tyrosyl-tRNA(Tyr) (R02918, EC 6.1.1.1). Catalysed by tyrosyl-tRNA synthetase: tyrS (ASN_1742).
  L-Alanine => L-Alanyl-tRNA. ATP + L-Alanine + tRNA(Ala) <=> AMP + Diphosphate + L-Alanyl-tRNA (R03038, EC 6.1.1.7). Catalysed by alanyl-tRNA synthetase: alaS (ASN_361).
  L-Arginine => L-Arginyl-tRNA(Arg). ATP + L-Arginine + tRNA(Arg) <=> AMP + Diphosphate + L-Arginyl-tRNA(Arg) (R03646, EC 6.1.1.19). Catalysed by arginyl-tRNA synthetase: argS (ASN_1085).
  L-Asparaginyl-tRNA(Asn) => L-Aspartyl-tRNA(Asn). L-Asparaginyl-tRNA(Asn) + L-Glutamate + Orthophosphate + ADP <=> L-Aspartyl-tRNA(Asn) + L-Glutamine + ATP + H2O (R04212, EC 6.3.5.6). Catalysed by aspartyl-tRNA(Asn)/glutamyl-tRNA(Gln) amidotransferase subunit A: ASN_1090, gatA (ASN_2433), gatA (ASN_3551); aspartyl-tRNA(Asn)/glutamyl-tRNA(Gln) amidotransferase subunit B: gatB (ASN_2012).
  L-Cysteine => L-Cysteinyl-tRNA(Cys). ATP + L-Cysteine + tRNA(Cys) <=> AMP + Diphosphate + L-Cysteinyl-tRNA(Cys) (R03650, EC 6.1.1.16). Catalysed by cysteinyl-tRNA synthetase: cysS (ASN_1718).
  Glutaminyl-tRNA => L-Glutamyl-tRNA(Gln). Glutaminyl-tRNA + L-Glutamate + Orthophosphate + ADP <=> L-Glutamyl-tRNA(Gln) + L-Glutamine + ATP + H2O (R03905, EC 6.3.5.7). Catalysed by aspartyl-tRNA(Asn)/glutamyl-tRNA(Gln) amidotransferase subunit A: ASN_1090, gatA; aspartyl-tRNA(Asn)/glutamyl-tRNA(Gln) amidotransferase subunit B: gatB.
  Glycine => Glycyl-tRNA(Gly). ATP + Glycine + tRNA(Gly) <=> AMP + Diphosphate + Glycyl-tRNA(Gly) (R03654, EC 6.1.1.14). Catalysed by glycyl-tRNA synthetase alpha chain: glyQ (ASN_1900); glycyl-tRNA synthetase beta chain: glyS (ASN_1899).
  L-Histidine => L-Histidyl-tRNA(His). ATP + L-Histidine + tRNA(His) <=> AMP + Diphosphate + L-Histidyl-tRNA(His) (R03655, EC 6.1.1.21). Catalysed by histidyl-tRNA synthetase: hisS (ASN_3728).
  L-Isoleucine => L-Isoleucyl-tRNA(Ile). ATP + L-Isoleucine + tRNA(Ile) <=> AMP + Diphosphate + L-Isoleucyl-tRNA(Ile) (R03656, EC 6.1.1.5). Catalysed by isoleucyl-tRNA synthetase: ileS (ASN_413).
  L-Leucine => L-Leucyl-tRNA. ATP + L-Leucine + tRNA(Leu) <=> AMP + Diphosphate + L-Leucyl-tRNA (R03657, EC 6.1.1.4). Catalysed by leucyl-tRNA synthetase: leuS (ASN_1402).
  L-Lysine => L-Lysyl-tRNA. ATP + L-Lysine + tRNA(Lys) <=> AMP + Diphosphate + L-Lysyl-tRNA (R03658, EC 6.1.1.6). Catalysed by lysyl-tRNA synthetase, class I: lysK (ASN_353).
  L-Methionine => L-Methionyl-tRNA. ATP + L-Methionine + tRNA(Met) <=> AMP + Diphosphate + L-Methionyl-tRNA (R03659, EC 6.1.1.10). Catalysed by methionyl-tRNA synthetase: metG (ASN_3713).
  L-Methionyl-tRNA + 10-Formyltetrahydrofolate <=> Tetrahydrofolate + N-Formylmethionyl-tRNA (R03940, EC 2.1.2.9). Catalysed by methionyl-tRNA formyltransferase: fmt (ASN_2879).
  L-Phenylalanine => L-Phenylalanyl-tRNA(Phe). ATP + L-Phenylalanine + tRNA(Phe) <=> AMP + Diphosphate + L-Phenylalanyl-tRNA(Phe) (R03660, EC 6.1.1.20). Catalysed by phenylalanyl-tRNA synthetase alpha chain: pheS (ASN_114); phenylalanyl-tRNA synthetase beta chain: pheT (ASN_113).
  L-Proline => L-Prolyl-tRNA(Pro). ATP + L-Proline + tRNA(Pro) <=> AMP + Diphosphate + L-Prolyl-tRNA(Pro) (R03661, EC 6.1.1.15). Catalysed by prolyl-tRNA synthetase: proS (ASN_3103).
  L-Serine => L-Seryl-tRNA(Ser). ATP + L-Serine + tRNA(Ser) <=> AMP + Diphosphate + L-Seryl-tRNA(Ser) (R03662, EC 6.1.1.11). Catalysed by seryl-tRNA synthetase: serS (ASN_1078).
  L-Threonine => L-Threonyl-tRNA(Thr). ATP + L-Threonine + tRNA(Thr) <=> AMP + Diphosphate + L-Threonyl-tRNA(Thr) (R03663, EC 6.1.1.3). Catalysed by threonyl-tRNA synthetase: thrS (ASN_708).
  L-Tryptophan => L-Tryptophanyl-tRNA(Trp). ATP + L-Tryptophan + tRNA(Trp) <=> AMP + Diphosphate + L-Tryptophanyl-tRNA(Trp) (R03664, EC 6.1.1.2). Catalysed by tryptophanyl-tRNA synthetase: trpS (ASN_3360).
  L-Valine => L-Valyl-tRNA(Val). ATP + L-Valine + tRNA(Val) <=> AMP + Diphosphate + L-Valyl-tRNA(Val) (R03665, EC 6.1.1.9). Catalysed by valyl-tRNA synthetase: valS (ASN_3607).
  L-Aspartate => L-Aspartyl-tRNA(Asp). tRNA(Asp) + L-Aspartate + ATP <=> L-Aspartyl-tRNA(Asp) + Diphosphate + AMP (R05577, EC 6.1.1.12). Catalysed by aspartyl-tRNA synthetase: aspS (ASN_2027).
  L-Glutamate => L-Glutamyl-tRNA(Glu). tRNA(Glu) + L-Glutamate + ATP <=> L-Glutamyl-tRNA(Glu) + Diphosphate + AMP (R05578, EC 6.1.1.17). Catalysed by glutamyl-tRNA synthetase: gltX (ASN_387), gltX (ASN_629).
  L-Serine => L-Seryl-tRNA(Sec). ATP + L-Serine + tRNA(Sec) <=> AMP + Diphosphate + L-Seryl-tRNA(Sec) (R08218, EC 6.1.1.11). Catalysed by seryl-tRNA synthetase: serS.

[Other genes on the map]
  ASN_14: Created by Search for RNAs Autoannotator; RNA [K14218]
  ASN_28: Created by Search for RNAs Autoannotator; RNA [K14218]
  ASN_13: Created by Search for RNAs Autoannotator; RNA [K14218]
  ASN_16: Created by Search for RNAs Autoannotator; RNA [K14218]
  ASN_44: Created by Search for RNAs Autoannotator; RNA [K14218]
  ASN_25: Created by Search for RNAs Autoannotator; RNA [K14218]
  ASN_39: Created by Search for RNAs Autoannotator; RNA [K14218]
  ASN_61: Created by Search for RNAs Autoannotator; RNA [K14219]
  ASN_11: Created by Search for RNAs Autoannotator; RNA [K14219]
  ASN_55: Created by Search for RNAs Autoannotator; RNA [K14219]
  ASN_1: Created by Search for RNAs Autoannotator; RNA [K14220]
  ASN_10: Created by Search for RNAs Autoannotator; RNA [K14221]
  ASN_3: Created by Search for RNAs Autoannotator; RNA [K14222]
  ASN_54: Created by Search for RNAs Autoannotator; RNA [K14223]
  ASN_36: Created by Search for RNAs Autoannotator; RNA [K14223]
  ASN_42: Created by Search for RNAs Autoannotator; RNA [K14224]
  ASN_20: Created by Search for RNAs Autoannotator; RNA [K14224]
  ASN_22: Created by Search for RNAs Autoannotator; RNA [K14225]
  ASN_21: Created by Search for RNAs Autoannotator; RNA [K14225]
  ASN_33: Created by Search for RNAs Autoannotator; RNA [K14225]
  ASN_59: Created by Search for RNAs Autoannotator; RNA [K14226]
  ASN_18: Created by Search for RNAs Autoannotator; RNA [K14227]
  ASN_24: Created by Search for RNAs Autoannotator; RNA [K14227]
  ASN_48: Created by Search for RNAs Autoannotator; RNA [K14227]
  ASN_31: Created by Search for RNAs Autoannotator; RNA [K14227]
  ASN_23: Created by Search for RNAs Autoannotator; RNA [K14227]
  ASN_4: Created by Search for RNAs Autoannotator; RNA [K14228]
  ASN_51: Created by Search for RNAs Autoannotator; RNA [K14228]
  ASN_62: Created by Search for RNAs Autoannotator; RNA [K14228]
  ASN_35: Created by Search for RNAs Autoannotator; RNA [K14228]
  ASN_50: Created by Search for RNAs Autoannotator; RNA [K14228]
  ASN_19: Created by Search for RNAs Autoannotator; RNA [K14229]
  ASN_41: Created by Search for RNAs Autoannotator; RNA [K14229]
  ASN_27: Created by Search for RNAs Autoannotator; RNA [K14230]
  ASN_64: Created by Search for RNAs Autoannotator; RNA [K14230]
  ASN_60: Created by Search for RNAs Autoannotator; RNA [K14230]
  ASN_43: Created by Search for RNAs Autoannotator; RNA [K14230]
  ASN_12: Created by Search for RNAs Autoannotator; RNA [K14230]
  ASN_63: Created by Search for RNAs Autoannotator; RNA [K14230]
  ASN_30: Created by Search for RNAs Autoannotator; RNA [K14230]
  ASN_15: Created by Search for RNAs Autoannotator; RNA [K14231]
  ASN_8: Created by Search for RNAs Autoannotator; RNA [K14232]
  ASN_56: Created by Search for RNAs Autoannotator; RNA [K14232]
  ASN_37: Created by Search for RNAs Autoannotator; RNA [K14232]
  ASN_45: Created by Search for RNAs Autoannotator; RNA [K14233]
  ASN_5: Created by Search for RNAs Autoannotator; RNA [K14233]
  ASN_29: Created by Search for RNAs Autoannotator; RNA [K14233]
  ASN_57: Created by Search for RNAs Autoannotator; RNA [K14233]
  ASN_17: Created by Search for RNAs Autoannotator; RNA [K14234]
  ASN_46: Created by Search for RNAs Autoannotator; RNA [K14234]
  ASN_47: Created by Search for RNAs Autoannotator; RNA [K14234]
  ASN_7: Created by Search for RNAs Autoannotator; RNA [K14235]
  ASN_40: Created by Search for RNAs Autoannotator; RNA [K14236]
  ASN_6: Created by Search for RNAs Autoannotator; RNA [K14237]
  ASN_49: Created by Search for RNAs Autoannotator; RNA [K14237]
  ASN_32: Created by Search for RNAs Autoannotator; RNA [K14237]
